Pathway: Arginine biosynthesis - Serinicoccus hydrothermalis
KEGG pathway serj00220
Organism: Serinicoccus hydrothermalis (Prokaryotes > Bacteria > Actinomycetota > Serinicoccus)
The steps and any description are KEGG's general ones. This genome's genes are matched to them by orthology.
Class: Metabolism > Amino acid metabolism

## Arginine biosynthesis, ornithine => arginine (module M00844, complete in this genome)
1) Carbamoyl phosphate + L-Ornithine => L-Citrulline. Carbamoyl phosphate + L-Ornithine <=> Orthophosphate + L-Citrulline (R01398, EC 2.1.3.3). Catalysed by ornithine carbamoyltransferase: SGUI_1373.
2) L-Citrulline + L-Aspartate => N-(L-Arginino)succinate. ATP + L-Citrulline + L-Aspartate <=> AMP + Diphosphate + N-(L-Arginino)succinate (R01954, EC 6.3.4.5). Catalysed by argininosuccinate synthase: SGUI_2870.
3) N-(L-Arginino)succinate => L-Arginine + Fumarate. N-(L-Arginino)succinate <=> Fumarate + L-Arginine (R01086, EC 4.3.2.1). Catalysed by argininosuccinate lyase: SGUI_0157.

## Ornithine-ammonia cycle (module M00978, partly present)
1) Ammonia => L-Glutamine. ATP + L-Glutamate + Ammonia <=> ADP + Orthophosphate + L-Glutamine (R00253, EC 6.3.1.2). Catalysed by glutamine synthetase: SGUI_0138, SGUI_0853, SGUI_1753.
2) L-Glutamine => Carbamoyl phosphate. 2 ATP + L-Glutamine + HCO3- + H2O <=> 2 ADP + Orthophosphate + L-Glutamate + Carbamoyl phosphate (R00575, EC 6.3.5.5). Catalysed by carbamoyl-phosphate synthase large subunit: SGUI_0193; carbamoyl-phosphate synthase small subunit: SGUI_0192.
3) Carbamoyl phosphate => L-Citrulline. Reaction R01398 (SGUI_1373), as in step 1 of module M00844.
4) L-Citrulline => N-(L-Arginino)succinate. Reaction R01954 (SGUI_2870), as in step 2 of module M00844.
5) N-(L-Arginino)succinate => L-Arginine. Reaction R01086 (SGUI_0157), as in step 3 of module M00844.
6) L-Arginine => CO2 + Ammonia. Reaction R13308. No gene is listed for this step.

## Further reactions
  L-Arginine => L-Ornithine + Urea. L-Arginine + H2O <=> L-Ornithine + Urea (R00551, EC 3.5.3.1). Catalysed by arginase: SGUI_1615.
  L-Glutamate <=> Ammonia. L-Glutamate + NAD+ + H2O <=> 2-Oxoglutarate + Ammonia + NADH + H+ (R00243, EC 1.4.1.2). Catalysed by glutamate dehydrogenase: SGUI_1001.
  Ammonia <=> Carbamoyl phosphate. ATP + Ammonia + HCO3- <=> ADP + Carbamoyl phosphate + H2O (R00150, EC 2.7.2.2). Catalysed by carbamate kinase: SGUI_2298.
  L-Arginine <=> L-Citrulline. L-Arginine + H2O <=> L-Citrulline + Ammonia (R00552, EC 3.5.3.6). Catalysed by arginine deiminase: SGUI_2514.
  L-Glutamine => Ammonia. L-Glutamine + H2O <=> L-Glutamate + Ammonia (R00256, EC 3.5.1.2, 6.3.5.5). Catalysed by glutaminase: SGUI_2023; carbamoyl-phosphate synthase large subunit: SGUI_0193; carbamoyl-phosphate synthase small subunit: SGUI_0192.
  2-Oxoglutarate => L-Glutamate. L-Alanine + 2-Oxoglutarate <=> Pyruvate + L-Glutamate (R00258, EC 2.6.1.2). Catalysed by alanine-synthesizing transaminase: SGUI_3042.
  2-Oxoglutarate => L-Glutamate. L-Aspartate + 2-Oxoglutarate <=> Oxaloacetate + L-Glutamate (R00355, EC 2.6.1.1). Catalysed by aspartate aminotransferase: SGUI_2496, SGUI_2882.

## Modules complete in this genome
  Arginine biosynthesis, ornithine => arginine (M00844)
